Galactose metabolism in Microbacterium oleivorans NBRC 103075
Subsystem of AGORA2 Microbacterium oleivorans NBRC 103075, a genome-scale metabolic model of Microbacterium oleivorans NBRC 103075, version 2.01. It holds 8 reactions and 16 genes.
Reactions are grouped by the subsystem they have in other AGORA2 strains.

reaction | equation | compartment | EC | gene rule | PMID
DDPGALA: 2-dehydro-3-deoxy-6-phosphogalactonate aldolase | 2-Dehydro-3-deoxy-D-galactonate 6-phosphate <-> Glyceraldehyde 3-phosphate + Pyruvate | cytoplasm | 4.1.2.21 | g.241914.CDS.1771 | -
GAL6PI: galactose-6-phosphate isomerase | 6-Phospho-D-galactose <-> D-Tagatose 6-phosphate | cytoplasm | 5.3.1.26 | g.241914.CDS.491 | -
LACZ: b-galactosidase | H2O + Lactose -> D-Galactose + D-glucose | cytoplasm | 3.2.1.23 | g.241914.CDS.1562 or g.241914.CDS.1186 or g.241914.CDS.1286 or g.241914.CDS.1396 or g.241914.CDS.2254 or g.241914.CDS.1560 or g.241914.CDS.535 or g.241914.CDS.366 or g.241914.CDS.535 or g.241914.CDS.366 or g.241914.CDS.1396 or g.241914.CDS.2254 or g.241914.CDS.1560 or g.241914.CDS.1562 or g.241914.CDS.1186 or g.241914.CDS.1286 | -
GALK: Galactokinase | ATP + D-Galactose -> ADP + D-galactopyranose 1-phosphate + H+ | cytoplasm | 2.7.1.6 | g.241914.CDS.1353 | -
GALT: Galactose-1-Phosphate Uridylyltransferase | D-galactopyranose 1-phosphate + H+ + UTP <-> Diphosphate + UDP-D-galactose(2-) | cytoplasm | 2.7.7.10, 2.7.7.64 | g.241914.CDS.1131 | -
UDPG4E: UDPglucose 4-Epimerase | UDPglucose <-> UDP-D-galactose(2-) | cytoplasm | 5.1.3.2 | g.241914.CDS.1005 or g.241914.CDS.1944 or g.241914.CDS.673 | -
UGLT: UDPglucose-Hexose-1-Phosphate Uridylyltransferase | D-galactopyranose 1-phosphate + UDPglucose <-> D-Glucose 1-phosphate + UDP-D-galactose(2-) | cytoplasm | 2.7.7.12 | - | -
GALU: UTP-Glucose-1-Phosphate Uridylyltransferase | D-Glucose 1-phosphate + H+ + UTP <-> Diphosphate + UDPglucose | cytoplasm | 2.7.7.9 | g.241914.CDS.2801 | -